Pathway: Vibrio cholerae infection - Shewanella xiamenensis
KEGG pathway sxm05110
Organism: Shewanella xiamenensis (Prokaryotes > Bacteria > other Gammaproteobacteria > Shewanella)
Genes are placed on KEGG's reference pathway by orthology. The organism may not use every step.
Class: Human Diseases > Infectious disease: bacterial

## Genes
* MKD32_10175: zona occludens toxin-like protein [K10954]
* MKD32_10230: zona occludens toxin-like protein [K10954]
* gbpA (MKD32_04730): N-acetylglucosamine-binding protein A [K21712]
